Pathway: Nicotinate and nicotinamide metabolism - Calycomorphotria hydatis
KEGG pathway chya00760
Organism: Calycomorphotria hydatis (Prokaryotes > Bacteria > Planctomycetota > Calycomorphotria)
Genes are placed on KEGG's reference pathway by orthology. The organism may not use every step.
Class: Metabolism > Metabolism of cofactors and vitamins

## NAD biosynthesis, aspartate => quinolinate => NAD (module M00115, complete in this genome)
(1) L-Aspartate => Iminoaspartate. L-Aspartate + Oxygen <=> Iminoaspartate + Hydrogen peroxide (R00481, EC 1.4.3.16). Catalysed by L-aspartate oxidase: nadB (V22_06260).
(2) Iminoaspartate => Quinolinate. Quinolinate + 2 H2O + Orthophosphate <=> Iminoaspartate + Glycerone phosphate (R04292, EC 2.5.1.72). Catalysed by quinolinate synthase: nadA (V22_13450).
(3) Quinolinate => Nicotinate D-ribonucleotide. Nicotinate D-ribonucleotide + Diphosphate + CO2 <=> Quinolinate + 5-Phospho-alpha-D-ribose 1-diphosphate (R03348, EC 2.4.2.19). Catalysed by nicotinate-nucleotide pyrophosphorylase (carboxylating): nadC (V22_02490).
(4) Nicotinate D-ribonucleotide <=> Deamino-NAD+. ATP + Nicotinate D-ribonucleotide <=> Diphosphate + Deamino-NAD+ (R03005, EC 2.7.7.18). Catalysed by nicotinate-nucleotide adenylyltransferase: nadD (V22_07700).
(5) Deamino-NAD+ => NAD+. ATP + Deamino-NAD+ + L-Glutamine + H2O <=> AMP + Diphosphate + NAD+ + L-Glutamate (R00257, EC 6.3.5.1). Catalysed by NAD+ synthase (glutamine-hydrolysing): nadE (V22_28380).

## Further reactions
Nicotinate D-ribonucleotide => Nicotinate D-ribonucleoside. Nicotinate D-ribonucleotide + H2O <=> Nicotinate D-ribonucleoside + Orthophosphate (R03346, EC 3.1.3.5). Catalysed by 5'-nucleotidase: yutF (V22_33460); 5'/3'-nucleotidase: surE (V22_11800).
Nicotinate D-ribonucleoside <=> Nicotinate. Nicotinate D-ribonucleoside + Orthophosphate <=> Nicotinate + alpha-D-Ribose 1-phosphate + H+ (R02295, EC 2.4.2.1). Catalysed by purine-nucleoside phosphorylase: punA (V22_27440).
Deamino-NAD+ => Nicotinate D-ribonucleotide. Deamino-NAD+ + H2O <=> AMP + Nicotinate D-ribonucleotide (R03004, EC 3.6.1.9). Catalysed by nucleoside triphosphate diphosphatase: mazG (V22_36190).
NAD+ => Nicotinamide D-ribonucleotide. NAD+ + H2O <=> AMP + Nicotinamide D-ribonucleotide (R00103, EC 3.6.1.9). Catalysed by nucleoside triphosphate diphosphatase: mazG.
Nicotinamide D-ribonucleotide <=> NAD+. ATP + Nicotinamide D-ribonucleotide <=> Diphosphate + NAD+ (R00137, EC 2.7.7.18). Catalysed by nicotinate-nucleotide adenylyltransferase: nadD.
NAD+ => NADP+. ATP + NAD+ <=> ADP + NADP+ (R00104, EC 2.7.1.23). Catalysed by NAD+ kinase: ppnK (V22_23570).
NAD+ <=> NADP+. NADPH + NAD+ <=> NADP+ + NADH (R00112, EC 1.6.1.1). Catalysed by NAD(P) transhydrogenase: sthA (V22_32970).
Nicotinamide D-ribonucleotide => Nicotinate D-ribonucleotide. Nicotinamide D-ribonucleotide + H2O <=> Nicotinate D-ribonucleotide + Ammonia (R02322, EC 3.5.1.42). Catalysed by nicotinamide-nucleotide amidase: pncC (V22_31560).
Nicotinamide D-ribonucleotide => Nicotinamide-beta-riboside. Nicotinamide D-ribonucleotide + H2O <=> Nicotinamide-beta-riboside + Orthophosphate (R02323, EC 3.1.3.5). Catalysed by 5'-nucleotidase: yutF; 5'/3'-nucleotidase: surE.
Nicotinamide-beta-riboside <=> Nicotinamide. Nicotinamide-beta-riboside + Orthophosphate <=> Nicotinamide + alpha-D-Ribose 1-phosphate (R02294, EC 2.4.2.1). Catalysed by purine-nucleoside phosphorylase: punA.

## Modules complete in this genome
NAD biosynthesis, aspartate => quinolinate => NAD (M00115)
